Vitamin B6 metabolism in unclassified Candidatus Gastranaerophilales (metagenomic species pangenome msp_1023)
Subsystem of Gut microbiome atlas model msp_1023, a genome-scale metabolic model of unclassified Candidatus Gastranaerophilales (metagenomic species pangenome msp_1023). It holds 5 reactions.
The model file names no subsystems; reactions are grouped by the subsystem or pathway that their identifiers have in BiGG, VMH, KEGG or MetaCyc, so a group may be only a fragment of its pathway.

1. O-Phospho-4-hydroxy-L-threonine phospho-lyase (adding water), EC 4.2.3.1
   H2O + 4-(Phosphonooxy)-threonine → Phosphate + H+ + 4-Hydroxy-L-threonine  (cytosol)

2. NAD-dependent threonine 4-phosphate dehydrogenase, EC 1.1.1.262
   NAD + 4-(Phosphonooxy)-threonine ⇌ NADH + H+ + 2-Amino-3-oxo-4-phosphonooxybutyrate  (cytosol)

3. rxn05116
   H+ + 2-Amino-3-oxo-4-phosphonooxybutyrate → CO2 + 3-Amino-2-oxopropyl phosphate  (cytosol)

4. pyridoxine 5'-phosphate synthase, EC 2.6.99.2
   1-deoxy-D-xylulose5-phosphate + 3-Amino-2-oxopropyl phosphate → 2 H2O + Phosphate + 2 H+ + Pyridoxine phosphate  (cytosol)

5. rxn05144
   L-Glutamine + Glyceraldehyde3-phosphate + D-Ribulose5-phosphate → 3 H2O + Phosphate + Pyridoxal phosphate + L-Glutamate + 2 H+  (cytosol)